One carbon pool by folate - Magnetococcus marinus
KEGG pathway mgm00670
Organism: Magnetococcus marinus (Prokaryotes > Bacteria > other Pseudomonadota > Magnetococcus)
Derived from the reference map by orthology, which does not show that the pathway is active here.
Class: Metabolism > Metabolism of cofactors and vitamins

## C1-unit interconversion, prokaryotes (module M00140, partly present)
(1) Tetrahydrofolate <=> 5,10-Methylenetetrahydrofolate. 5,10-Methylenetetrahydrofolate + Glycine + H2O <=> Tetrahydrofolate + L-Serine (R00945, EC 2.1.2.1). Catalysed by glycine hydroxymethyltransferase: Mmc1_0169.
(2) 5,10-Methylenetetrahydrofolate <=> 5,10-Methenyltetrahydrofolate. 5,10-Methylenetetrahydrofolate + NADP+ <=> 5,10-Methenyltetrahydrofolate + NADPH (R01220, EC 1.5.1.5). Catalysed by methylenetetrahydrofolate dehydrogenase (NADP+) / methenyltetrahydrofolate cyclohydrolase: Mmc1_3712.
(3) 5,10-Methenyltetrahydrofolate <=> 10-Formyltetrahydrofolate. 5,10-Methenyltetrahydrofolate + H2O <=> 10-Formyltetrahydrofolate + H+ (R01655, EC 3.5.4.9). Catalysed by methylenetetrahydrofolate dehydrogenase (NADP+) / methenyltetrahydrofolate cyclohydrolase: Mmc1_3712.
(4) 10-Formyltetrahydrofolate <=> Tetrahydrofolate. Reaction R00943. No gene is listed for this step.

## Methionine degradation (module M00035, partly present)
(1) L-Methionine => S-Adenosyl-L-methionine. Orthophosphate + Diphosphate + S-Adenosyl-L-methionine <=> ATP + L-Methionine + H2O (R00177, EC 2.5.1.6). Catalysed by S-adenosylmethionine synthetase: Mmc1_3332.
(2) S-Adenosyl-L-methionine => S-Adenosyl-L-homocysteine. Reaction R04858. No gene is listed for this step.
(3) S-Adenosyl-L-homocysteine => L-Homocysteine. S-Adenosyl-L-homocysteine + H2O <=> Adenosine + L-Homocysteine (R00192, EC 3.13.2.1). Catalysed by adenosylhomocysteinase: Mmc1_3331.
(4) L-Serine + L-Homocysteine => L-Cystathionine. Reaction R01290. No gene is listed for this step.

## Further reactions
- 5-Methyltetrahydrofolate <=> Tetrahydrofolate. 5-Methyltetrahydrofolate + L-Homocysteine <=> Tetrahydrofolate + L-Methionine (R00946, EC 2.1.1.13). Catalysed by 5-methyltetrahydrofolate--homocysteine methyltransferase: Mmc1_3690.
- Tetrahydrofolate <=> 5,10-Methylenetetrahydrofolate. [Protein]-S8-aminomethyldihydrolipoyllysine + Tetrahydrofolate <=> Dihydrolipoylprotein + 5,10-Methylenetetrahydrofolate + Ammonia (R04125, EC 2.1.2.10). Catalysed by glycine cleavage system T protein (aminomethyltransferase): Mmc1_1559.
- 5,10-Methylenetetrahydrofolate <=> Tetrahydrofolate. 5,10-Methylenetetrahydrofolate + dUMP + NADPH + H+ <=> Tetrahydrofolate + dTMP + NADP+ (R06613, EC 2.1.1.148). Catalysed by thymidylate synthase (FAD): Mmc1_0404.
- 5,10-Methenyltetrahydrofolate => Folinic acid. Folinic acid <=> 5,10-Methenyltetrahydrofolate + H2O (R02300, EC 2.1.2.10). Catalysed by glycine cleavage system T protein (aminomethyltransferase): Mmc1_1559.
- Folinic acid => 5,10-Methenyltetrahydrofolate. ATP + Folinic acid + H+ <=> ADP + Orthophosphate + 5,10-Methenyltetrahydrofolate (R02301, EC 6.3.3.2). Catalysed by 5-formyltetrahydrofolate cyclo-ligase: Mmc1_0714.
- 5,10-Methenyltetrahydrofolate => Tetrahydrofolate. 5'-Phosphoribosylglycinamide + 5,10-Methenyltetrahydrofolate + H2O <=> 5'-Phosphoribosyl-N-formylglycinamide + Tetrahydrofolate (R04326, EC 2.1.2.2). Catalysed by phosphoribosylglycinamide formyltransferase 1: Mmc1_2317.
- 10-Formyltetrahydrofolate <=> Tetrahydrofolate. 10-Formyltetrahydrofolate + 5'-Phosphoribosylglycinamide <=> Tetrahydrofolate + 5'-Phosphoribosyl-N-formylglycinamide (R04325, EC 2.1.2.2). Catalysed by phosphoribosylglycinamide formyltransferase 1: Mmc1_2317.
- 10-Formyltetrahydrofolate <=> Tetrahydrofolate. 10-Formyltetrahydrofolate + 1-(5'-Phosphoribosyl)-5-amino-4-imidazolecarboxamide <=> Tetrahydrofolate + 1-(5'-Phosphoribosyl)-5-formamido-4-imidazolecarboxamide (R04560, EC 2.1.2.3). Catalysed by phosphoribosylaminoimidazolecarboxamide formyltransferase / IMP cyclohydrolase: Mmc1_3468.

## Other genes on the map
- Mmc1_1560: glycine dehydrogenase (decarboxylating) alpha subunit [K00282; EC 1.4.4.2]
- Mmc1_1561: glycine dehydrogenase (decarboxylating) beta subunit [K00283; EC 1.4.4.2]
- Mmc1_1453: dihydrolipoamide dehydrogenase [K00382; EC 1.8.1.4]
- Mmc1_2397: dihydrolipoamide dehydrogenase [K00382; EC 1.8.1.4]
- Mmc1_3245: pyridine nucleotide-disulfide oxidoreductase dimerization region [K00382; EC 1.8.1.4]
- Mmc1_3608: glycine cleavage system H protein [K02437]

## Modules complete in this genome
- Glycine cleavage system (M00621)
